Organism: Volvox carteri
Source: VcarteriCyc enzyme list, placed on PMN pathways by enzyme name (computationally predicted pathway/genome database)

Reaction steps:
1. L-glutamine + H2O => L-glutamate + ammonia + H+ (EC 3.5.1.38, 3.5.1.2)
   enzyme: glutaminase, encoded by Vocar.0050s0065, Vocar.0062s0021, Vocar.0048s0018, Vocar.0006s0089, Vocar.0006s0290, Vocar.0023s0062, Vocar.0005s0347, Vocar.0030s0063, Vocar.0001s1255, Vocar.0001s1304, Vocar.0001s1197, Vocar.0013s0043, Vocar.0056s0004, Vocar.0040s0105, Vocar.0064s0005, Vocar.0064s0016, Vocar.0018s0161
2. L-glutamate + ATP => γ-L-glutamyl 5-phosphate + ADP (EC 2.7.2.11)
   enzyme: glutamate 5-kinase, encoded by Vocar.0014s0155, Vocar.0021s0133
3. γ-L-glutamyl 5-phosphate + NADPH + H+ => L-glutamate 5-semialdehyde + phosphate + NADP+ (EC 1.2.1.41)
   enzyme: glutamate-5-semialdehyde dehydrogenase, encoded by Vocar.0014s0155
4. an electron-transfer quinone + L-proline [in] => an electron-transfer quinol + H+ [in] + (S)-1-pyrroline-5-carboxylate [in] (EC 1.5.5.2; location: inner membrane (sensu Gram-negative Bacteria))
   enzyme: proline dehydrogenase, encoded by Vocar.0032s0121, Vocar.0006s0004, Vocar.0001s0760
5. H+ + H2O + (S)-1-pyrroline-5-carboxylate <=> L-glutamate 5-semialdehyde (spontaneous)
6. L-glutamate + L-glutamate 5-semialdehyde => L-ornithine + 2-oxoglutarate (EC 2.6.1.13)
   enzyme: ornithine aminotransferase, encoded by Vocar.0027s0198
   follows step 3
7. H2O + L-arginine => urea + L-ornithine (EC 3.5.3.1)
   no enzyme is linked to this step in the database
8. L-ornithine + carbamoyl phosphate <=> H+ + L-citrulline + phosphate (EC 2.1.3.3)
   enzyme: ornithine carbamoyltransferase, encoded by Vocar.0016s0099
   follows step 6

Genes (24): Vocar.0050s0065, Vocar.0062s0021, Vocar.0048s0018, Vocar.0006s0089, Vocar.0006s0290, Vocar.0023s0062, Vocar.0005s0347, Vocar.0030s0063, Vocar.0001s1255, Vocar.0001s1304, Vocar.0001s1197, Vocar.0013s0043, Vocar.0056s0004, Vocar.0040s0105, Vocar.0064s0005, Vocar.0064s0016, Vocar.0018s0161, Vocar.0014s0155, Vocar.0021s0133, Vocar.0032s0121, Vocar.0006s0004, Vocar.0001s0760, Vocar.0027s0198, Vocar.0016s0099

This is the pathway L-citrulline biosynthesis

Identifier: CITRULBIO-PWY
Pathway class: L-citrulline Biosynthesis
Linked pathways: L-proline -> L-proline biosynthesis I; L-glutamine -> L-glutamine biosynthesis I
Evidence in the reference record: computational

Summary (from the reference record of this pathway):
General Information: L-citrulline is a non-standard amino acid that is not normally incorporated into proteins during protein synthesis. The name citrulline was coined in 1930 from Citrullus lanatus var lanatus, the Latin name of the watermelon, from which it was first isolated. Citrulline might be an import metabolite involved in the shuttling of nitrogen between the mitochondrion and chloroplast. The existence of an ornithine-citrulline shuttle has been speculated. This shuttle would allow the safe transport of the toxic metabolite ammonia in the form of amino acids. The ornithine-citrulline shuttle also provides a means for the transport of carbon dioxide from mitochondria to plastids [PMID 16143558]. L-ornithine is an important precursor in the biosynthesis of polyamines. Note on the pathway's relevance in Arabidopsis: To the best of our knowledge, the pathway presented here has not been confirmed although all the steps of which it is composed have enzymes associated to them (experimentally demonstrated or not). For this reason, we have kept this pathway in the database until further evidence proves or disprove its existence. In plants, the conversion of L-glutamate to L-glutamate-5-semialdehyde is catalyzed by a bifunctional enzyme, δ1-pyrroline-5-carboxylate synthetase, that has both γ-glutamyl kinase and γ-glutamyl phosphate reductase activities [PMID 9223347].
